hydroxylated mugineic acid phytosiderophore biosynthesis

Organism: Zea mays Ki11
Source: MaizeGDB_E2P2_Ki11 E2P2 pathway table (computationally predicted pathway/genome database)

Reaction steps:
1. 2'-deoxymugineate + 2-oxoglutarate + dioxygen => H+ + mugineate + succinate + CO2 (EC 1.14.11.24; 1.14.11.24-RXN)
   enzyme: 2'-deoxymugineic-acid 2'-dioxygenase, encoded by Zm00030ab117160, Zm00030ab137950, Zm00030ab192210, Zm00030ab265560, Zm00030ab311530
2. mugineate + 2-oxoglutarate + dioxygen => 3-epihydroxymugineate + succinate + CO2 (EC 1.14.11.25; RXN-7982)
   no enzyme is linked to this step in the database
3. 2'-deoxymugineate + 2-oxoglutarate + dioxygen => 3-epihydroxy-2'-deoxymugineate + succinate + CO2 + H+ (EC 1.14.11.25; RXN-7983)
   no enzyme is linked to this step in the database

Genes (5): Zm00030ab117160, Zm00030ab137950, Zm00030ab192210, Zm00030ab265560, Zm00030ab311530

Identifier: PWY-5925
Synonyms: MA biosynthesis
Pathway class: Siderophore and Metallophore Biosynthesis
Linked pathways: 2'-deoxymugineate -> 2'-deoxymugineic acid phytosiderophore biosynthesis
Expected taxonomic range: Poales
Expected taxonomic range: Poales
References: PMID 11117263, 8061321, 11346963, 9952442

Summary (from the reference record of this pathway):
Graminaceous plants use the chelating method for iron absorption also referred to as Fe(III)-phytosiderophore transport or strategy II Fe-uptake. Fe-chelating compounds are secreted into the rhizopshere, these compounds have six coordination sites (3 -COOH, 2 -NH and 1 -OH) that bind to Fe. These compounds are called mugineate family siderophores and seven compounds have been identified. Extensive biochemical and physiological studies have resulted in the entire pathway being worked out along with the corresponding genes being cloned [PMID 8061321]. Variations in the amounts of phytosiderophore secreted leading to increased tolerance in some species allows the possibility of engineering the critical enzymes into non-resistant species[PMID 11346963]. Hordeum vulgare secretes very high amounts of mugineate's including the hydroxylated ones 3-epihydroxy-2'-deoxymugineate and 3-epihydroxymugineate and is also the most resistant to Fe-deficieny [PMID 9952442].
